Biosynthesis of various plant secondary metabolites - Vagococcus zengguangii
KEGG pathway vao00999
Organism: Vagococcus zengguangii (Prokaryotes > Bacteria > Bacilli > Vagococcus)
Genes are placed on KEGG's reference pathway by orthology. The organism may not use every step.
Only part of this genome's gene assignments is listed here.
Class: Metabolism > Biosynthesis of other secondary metabolites

Reactions:
- cis-beta-D-Glucosyl-2-hydroxycinnamate => cis-2-Hydroxycinnamate. cis-beta-D-Glucosyl-2-hydroxycinnamate + H2O <=> cis-2-Hydroxycinnamate + D-Glucose (R04998, EC 3.2.1.21). Catalysed by beta-glucosidase: FA707_04095.
